# Folate biosynthesis - Pampinifervens florentissimum
KEGG pathway pflo00790
Organism: Pampinifervens florentissimum (Prokaryotes > Bacteria > Aquificota > Pampinifervens)
Genes are placed on KEGG's reference pathway by orthology. The organism may not use every step.
Only part of this genome's gene assignments is listed here.
Class: Metabolism > Metabolism of cofactors and vitamins

PreQ1 biosynthesis, GTP => 7-Aminomethyl-7-deazaguanine (module M00988, complete in this genome):
Step 1: GTP => Formamidopyrimidine nucleoside triphosphate. GTP + H2O <=> Formamidopyrimidine nucleoside triphosphate (R00428, EC 3.5.4.16). Catalysed by GTP cyclohydrolase IA: folE (G3M65_06360).
Step 2: Formamidopyrimidine nucleoside triphosphate => 2,5-Diaminopyrimidine nucleoside triphosphate. Formamidopyrimidine nucleoside triphosphate + H2O <=> 2,5-Diaminopyrimidine nucleoside triphosphate + Formate (R05046, EC 3.5.4.16). Catalysed by GTP cyclohydrolase IA: folE.
Step 3: 2,5-Diaminopyrimidine nucleoside triphosphate <=> 2,5-Diamino-6-(5'-triphosphoryl-3',4'-trihydroxy-2'-oxopentyl)-amino-4-oxopyrimidine (R05048, EC 3.5.4.16). Catalysed by GTP cyclohydrolase IA: folE.
Step 4: 2,5-Diamino-6-(5'-triphosphoryl-3',4'-trihydroxy-2'-oxopentyl)-amino-4-oxopyrimidine => 7,8-Dihydroneopterin 3'-triphosphate. 7,8-Dihydroneopterin 3'-triphosphate + H2O <=> 2,5-Diamino-6-(5'-triphosphoryl-3',4'-trihydroxy-2'-oxopentyl)-amino-4-oxopyrimidine (R04639, EC 3.5.4.16). Catalysed by GTP cyclohydrolase IA: folE.
Step 5: 7,8-Dihydroneopterin 3'-triphosphate => 6-Carboxy-5,6,7,8-tetrahydropterin. Reaction R09959.
Step 6: 6-Carboxy-5,6,7,8-tetrahydropterin => 7-Carboxy-7-carbaguanine. Reaction R10002.
Step 7: 7-Carboxy-7-carbaguanine => 7-Cyano-7-carbaguanine. Reaction R09978.
Step 8: 7-Cyano-7-carbaguanine => 7-Aminomethyl-7-carbaguanine. 7-Aminomethyl-7-carbaguanine + 2 NADP+ <=> 7-Cyano-7-carbaguanine + 2 NADPH + 2 H+ (R07605, EC 1.7.1.13). Catalysed by 7-cyano-7-deazaguanine reductase: queF (G3M65_06625).

Further reactions:
* 6-(Hydroxymethyl)-7,8-dihydropterin => 6-Hydroxymethyl-7,8-dihydropterin diphosphate. ATP + 6-(Hydroxymethyl)-7,8-dihydropterin <=> AMP + 6-Hydroxymethyl-7,8-dihydropterin diphosphate (R03503, EC 2.7.6.3). Catalysed by 2-amino-4-hydroxy-6-hydroxymethyldihydropteridine diphosphokinase: folK (G3M65_09915).
* 6-(Hydroxymethyl)-7,8-dihydropterin => Dihydropteroate. 6-(Hydroxymethyl)-7,8-dihydropterin + 4-Aminobenzoate <=> Dihydropteroate + H2O (R03066, EC 2.5.1.15). Catalysed by dihydropteroate synthase: folP (G3M65_06385).
* 6-Hydroxymethyl-7,8-dihydropterin diphosphate => Dihydropteroate. 6-Hydroxymethyl-7,8-dihydropterin diphosphate + 4-Aminobenzoate <=> Diphosphate + Dihydropteroate (R03067, EC 2.5.1.15). Catalysed by dihydropteroate synthase: folP.
* GTP => (8S)-3',8-Cyclo-7,8-dihydroguanosine 5'-triphosphate. GTP + S-Adenosyl-L-methionine + Reduced acceptor <=> (8S)-3',8-Cyclo-7,8-dihydroguanosine 5'-triphosphate + 5'-Deoxyadenosine + L-Methionine + Acceptor (R09394, EC 4.1.99.22). Catalysed by GTP 3',8-cyclase: moaA (G3M65_09200).
* (8S)-3',8-Cyclo-7,8-dihydroguanosine 5'-triphosphate => Precursor Z. (8S)-3',8-Cyclo-7,8-dihydroguanosine 5'-triphosphate + H2O <=> Precursor Z + Diphosphate (R11372, EC 4.6.1.17). Catalysed by cyclic pyranopterin monophosphate synthase: moaC (G3M65_08960).
* Molybdopterin => Adenylated molybdopterin. ATP + Molybdopterin <=> Diphosphate + Adenylated molybdopterin (R09726, EC 2.7.7.75). Catalysed by molybdopterin adenylyltransferase: mog (G3M65_01260).

Modules complete in this genome:
* PreQ1 biosynthesis, GTP => 7-Aminomethyl-7-deazaguanine (M00988)
